AGORA2 Alistipes onderdonkii ERR1204041: Nucleotide salvage pathway
Organism: Alistipes onderdonkii ERR1204041
3 reactions and 2 genes.

- Guanine + 5-Phospho-alpha-D-ribose 1-diphosphate => GMP + Diphosphate in the cytosol. Guanine Phosphoribosyltransferase (EC 2.4.2.22, 2.4.2.7, 2.4.2.8), encoded by ERR1204041.contigs.RAST.CDS.483.
- Hypoxanthine + 5-Phospho-alpha-D-ribose 1-diphosphate => IMP + Diphosphate in the cytosol. Hypoxanthine Phosphoribosyltransferase (Hypoxanthine) (EC 2.4.2.8), encoded by ERR1204041.contigs.RAST.CDS.483.
- 5-Phospho-alpha-D-ribose 1-diphosphate + uracil => Diphosphate + UMP in the cytosol. uracil phosphoribosyltransferase (EC 2.4.2.9), encoded by unknown gene and ERR1204041.contigs.RAST.CDS.959.

Genes: ERR1204041.contigs.RAST.CDS.483, ERR1204041.contigs.RAST.CDS.959